# VEGF signaling pathway - Molossus molossus (Pallas's mastiff bat)
KEGG pathway mmf04370
Organism: Molossus molossus (Pallas's mastiff bat) (Eukaryotes > Animals > Mammals > Chiroptera)
The steps and any description are KEGG's general ones. This genome's genes are matched to them by orthology.
Class: Environmental Information Processing > Signal transduction

## Interactions and regulation (reference wiring, genes placed by orthology)
Key: -> activation, -| inhibition, => induced expression, =| repressed expression, --- binding, -+- dissociation, ..> indirect effect, -/- lost interaction, ... state change.
VEGFA -> KDR
KDR -> SH2D2A; PLCG1/PLCG2; SHC2; PTK2; PXN; CDC42/118638912 [CDC42]; PIK3CB group (PIK3CB, PIK3CD, PIK3CA, PIK3R1, PIK3R2, 118626685 [PIK3R1_2_3]); SRC
PLCG1/PLCG2 -> PPP3CA group (PPP3CA, PPP3CC, PPP3CB, PPP3R1); PLA2G4D group (PLA2G4D, PLA2G4E, PLA2G4B, PLA2G4F, PLA2G4A); NOS3 via Calcium cation
PLCG1/PLCG2 -> PRKCA/PRKCB/PRKCG via Diacylglycerol
PLCG1/PLCG2 --- SH2D2A
PRKCA/PRKCB/PRKCG -> RAF1
PRKCA/PRKCB/PRKCG -> SPHK1/SPHK2 (phosphorylation)
SPHK1/SPHK2 ..> HRAS/KRAS/NRAS
HRAS/KRAS/NRAS -> RAF1
RAF1 -> MAP2K1/MAP2K2 (phosphorylation)
MAP2K1/MAP2K2 -> MAPK1/MAPK3 (phosphorylation)
MAPK1/MAPK3 -> PLA2G4D group
PPP3CA group -> NFATC2 (dephosphorylation)
NFATC2 => PTGS2
SRC -> PIK3CB group
PIK3CB group -> RAC1/RAC2/RAC3; AKT3 group (AKT3, AKT1, AKT2, 118619617 [AKT]) via Phosphatidylinositol-3,4,5-trisphosphate
AKT3 group -> NOS3 (phosphorylation)
AKT3 group -| CASP9; BAD (phosphorylation)
CDC42/118638912 [CDC42] -> MAPK12 group (MAPK12, MAPK11, MAPK13, MAPK14)
MAPK12 group -> MAPKAPK2/MAPKAPK3 (phosphorylation)
MAPKAPK2/MAPKAPK3 -> HSPB1 (phosphorylation)

## Genes
VEGFA (118621078): vascular endothelial growth factor A isoform X1 [K05448]
KDR (118639624): vascular endothelial growth factor receptor 2 [K05098; EC 2.7.10.1]
SH2D2A (118637898): SH2 domain-containing protein 2A isoform X1 [K08273]
PLCG1 (118618299): 1-phosphatidylinositol 4,5-bisphosphate phosphodiesterase gamma-1 isoform X1 [K01116; EC 3.1.4.11]
PLCG2 (118639621): 1-phosphatidylinositol 4,5-bisphosphate phosphodiesterase gamma-2 [K05859; EC 3.1.4.11]
PRKCA (118633872): protein kinase C alpha type isoform X1 [K02677; EC 2.7.11.13]
PRKCB (118641370): protein kinase C beta type isoform X1 [K19662; EC 2.7.11.13]
PRKCG (118638191): protein kinase C gamma type [K19663; EC 2.7.11.13]
SPHK1 (118634564): sphingosine kinase 1 isoform X1 [K04718; EC 2.7.1.91]
SPHK2 (118638266): sphingosine kinase 2 isoform X1 [K04718; EC 2.7.1.91]
HRAS (118643162): GTPase HRas isoform X1 [K02833]
KRAS (118624619): GTPase KRas isoform X1 [K07827]
NRAS (118637822): GTPase NRas [K07828]
RAF1 (118633343): RAF proto-oncogene serine/threonine-protein kinase isoform X1 [K04366; EC 2.7.11.1]
MAP2K1 (118628434): dual specificity mitogen-activated protein kinase kinase 1 [K04368; EC 2.7.12.2]
MAP2K2 (118615385): dual specificity mitogen-activated protein kinase kinase 2 [K04369; EC 2.7.12.2]
MAPK1 (118640210): mitogen-activated protein kinase 1 [K04371; EC 2.7.11.24]
MAPK3 (118642307): mitogen-activated protein kinase 3 isoform X1 [K04371; EC 2.7.11.24]
PLA2G4D (118641275): cytosolic phospholipase A2 delta [K16342; EC 3.1.1.4]
PLA2G4E (118634813): cytosolic phospholipase A2 epsilon [K16342; EC 3.1.1.4]
PLA2G4B (118628856): cytosolic phospholipase A2 beta [K16342; EC 3.1.1.4]
PLA2G4F (118637733): cytosolic phospholipase A2 zeta [K16342; EC 3.1.1.4]
PLA2G4A (118638018): cytosolic phospholipase A2 isoform X1 [K16342; EC 3.1.1.4]
PPP3CA (118634685): serine/threonine-protein phosphatase 2B catalytic subunit alpha isoform isoform X1 [K04348; EC 3.1.3.16]
PPP3CC (118643595): serine/threonine-protein phosphatase 2B catalytic subunit gamma isoform isoform X1 [K04348; EC 3.1.3.16]
PPP3CB (118632179): serine/threonine-protein phosphatase 2B catalytic subunit beta isoform isoform X1 [K04348; EC 3.1.3.16]
PPP3R1 (118630745): calcineurin subunit B type 1 isoform X1 [K06268]
NFATC2 (118618225): nuclear factor of activated T-cells, cytoplasmic 2 isoform X1 [K17332]
PTGS2 (118637857): prostaglandin G/H synthase 2 [K11987; EC 1.14.99.1]
PTK2 (118631501): focal adhesion kinase 1 isoform X1 [K05725; EC 2.7.10.2]
SHC2 (118615745): SHC-transforming protein 2 [K17447]
PXN (118639815): paxillin isoform X1 [K05760]
CDC42 (118626070): cell division control protein 42 homolog [K04393]
118638912: LOW QUALITY PROTEIN: cell division control protein 42 homolog [K04393]
MAPK12 (118641186): mitogen-activated protein kinase 12 [K04441; EC 2.7.11.24]
MAPK11 (118641187): mitogen-activated protein kinase 11 [K04441; EC 2.7.11.24]
MAPK13 (118621004): mitogen-activated protein kinase 13 [K04441; EC 2.7.11.24]
MAPK14 (118621005): mitogen-activated protein kinase 14 isoform X1 [K04441; EC 2.7.11.24]
MAPKAPK2 (118637117): MAP kinase-activated protein kinase 2 [K04443; EC 2.7.11.1]
MAPKAPK3 (118633152): MAP kinase-activated protein kinase 3 [K04444; EC 2.7.11.1]
HSPB1 (118642477): heat shock protein beta-1 [K04455]
SRC (118618720): proto-oncogene tyrosine-protein kinase Src isoform X1 [K05704; EC 2.7.10.2]
PIK3CB (118632927): phosphatidylinositol 4,5-bisphosphate 3-kinase catalytic subunit beta isoform isoform X1 [K00922; EC 2.7.1.153]
PIK3CD (118626944): phosphatidylinositol 4,5-bisphosphate 3-kinase catalytic subunit delta isoform isoform X1 [K00922; EC 2.7.1.153]
PIK3CA (118617106): phosphatidylinositol 4,5-bisphosphate 3-kinase catalytic subunit alpha isoform isoform X1 [K00922; EC 2.7.1.153]
118626685: phosphatidylinositol 3-kinase regulatory subunit gamma isoform X1 [K02649]
PIK3R1 (118642883): phosphatidylinositol 3-kinase regulatory subunit alpha isoform X1 [K02649]
PIK3R2 (118616460): phosphatidylinositol 3-kinase regulatory subunit beta [K02649]
RAC1 (118616519): ras-related C3 botulinum toxin substrate 1 [K04392]
RAC2 (118624097): ras-related C3 botulinum toxin substrate 2 [K07860]
RAC3 (118634237): ras-related C3 botulinum toxin substrate 3 isoform X1 [K07861]
AKT3 (118640620): RAC-gamma serine/threonine-protein kinase isoform X1 [K04456; EC 2.7.11.1]
118619617: LOW QUALITY PROTEIN: RAC-alpha serine/threonine-protein kinase-like [K04456; EC 2.7.11.1]
AKT1 (118630299): RAC-alpha serine/threonine-protein kinase [K04456; EC 2.7.11.1]
AKT2 (118638405): RAC-beta serine/threonine-protein kinase isoform X1 [K04456; EC 2.7.11.1]
NOS3 (118620067): nitric oxide synthase, endothelial isoform X1 [K13242; EC 1.14.13.39]
CASP9 (118626427): caspase-9 isoform X1 [K04399; EC 3.4.22.62]
BAD (118627989): bcl2-associated agonist of cell death [K02158]
